D-gluconate degradation in Gambusia affinis

Class: Carbohydrate acid metabolism. Proteins placed by automatic annotation (unreviewed entries).

Member: gluconokinase (EC 2.7.1.12). Genes: CCH79_00008959 (A0A315UX25)
  D-gluconate + ATP = 6-phospho-D-gluconate + ADP + H(+) [RHEA:19433]
